Organism: Yersinia thracica. Proteins placed by automatic annotation (unreviewed entries).

Sub-pathway: XMP from IMP
Step 1 of 1: IMP dehydrogenase (EC 1.1.1.205). Genes: guaB (ERS008472_03359, A0A0T9QJB1)
  IMP + NAD(+) + H2O = XMP + NADH + H(+) [RHEA:11708]

Pathway: XMP biosynthesis via de novo pathway (purine metabolism) in Yersinia thracica.
